One subsystem of EMBL GEMs Tenacibaculum ovolyticum DSM 18103, a genome-scale metabolic model of Tenacibaculum ovolyticum DSM 18103: 5 reactions and 3 genes.
The model file names no subsystems; reactions are grouped by the subsystem or pathway that their identifiers have in BiGG, VMH, KEGG or MetaCyc, so a group may be only a fragment of its pathway.

1. 3-hydroxyacyl-CoA dehydratase (3-hydroxyisobutyryl-CoA) (mitochondria), EC 4.2.1.17
   H2O + 2-Methylprop-2-enoyl-CoA => (S)-3-Hydroxyisobutyryl-CoA  (cytosol)

2. 2 Methylprop 2 enoyl CoA  2 Methylbut 2 enoyl CoA, EC 4.2.1.17
   H2O + Trans-2-Methylbut-2-enoyl-CoA <=> (S)-3-Hydroxy-2-methylbutyryl-CoA  (cytosol)
   Genes: WP_028888644.1

3. 3 hydroxyacyl CoA dehydrogenase  2 Methylacetoacetyl CoA, EC 1.1.1.35
   NAD+ + (S)-3-Hydroxy-2-methylbutyryl-CoA <=> H+ + NADH + 2-Methyl-3-acetoacetyl-CoA  (cytosol)
   Genes: WP_028890152.1

4. 2-Methylacetyl-CoA thiolase, EC 2.3.1.9
   CoA + 2-Methyl-3-acetoacetyl-CoA => Acetyl-CoA + Propanoyl-CoA  (cytosol)
   Genes: WP_028890153.1

5. 2-oxoisovalerate dehydrogenase (acylating; 3-methyl-2-oxopentanoate), EC 1.2.1.25
   (S)-3-Methyl-2-oxopentanoate + CoA + NAD+ => CO2 + NADH + 2-Methylbutanoyl-CoA  (cytosol)

Subsystem: Valine, leucine and isoleucine degradation